# Histidine metabolism - Amphritea japonica
KEGG pathway ajp00340
Organism: Amphritea japonica (Prokaryotes > Bacteria > other Gammaproteobacteria > Amphritea)
Projected from a reference pathway through KEGG orthologs, so not all of it need apply to this organism.
Class: Metabolism > Amino acid metabolism

## Histidine biosynthesis, PRPP => histidine (module M00026, complete in this genome)
(1) 5-Phospho-alpha-D-ribose 1-diphosphate <=> 1-(5-Phospho-D-ribosyl)-ATP. 1-(5-Phospho-D-ribosyl)-ATP + Diphosphate <=> ATP + 5-Phospho-alpha-D-ribose 1-diphosphate (R01071, EC 2.4.2.17). Catalysed by ATP phosphoribosyltransferase: hisG (AMJAP_2680); ATP phosphoribosyltransferase regulatory subunit: hisZ (AMJAP_2811).
(2) 1-(5-Phospho-D-ribosyl)-ATP => Phosphoribosyl-AMP. 1-(5-Phospho-D-ribosyl)-ATP + H2O <=> Phosphoribosyl-AMP + Diphosphate (R04035, EC 3.6.1.31). Catalysed by phosphoribosyl-ATP pyrophosphohydrolase: hisE (AMJAP_3310).
(3) Phosphoribosyl-AMP => 5-(5-Phospho-D-ribosylaminoformimino)-1-(5-phosphoribosyl)-imidazole-4-carboxamide. Phosphoribosyl-AMP + H2O <=> 5-(5-Phospho-D-ribosylaminoformimino)-1-(5-phosphoribosyl)-imidazole-4-carboxamide (R04037, EC 3.5.4.19). Catalysed by phosphoribosyl-AMP cyclohydrolase: AMJAP_2419, AMJAP_3311.
(4) 5-(5-Phospho-D-ribosylaminoformimino)-1-(5-phosphoribosyl)-imidazole-4-carboxamide <=> N-(5'-Phospho-D-1'-ribulosylformimino)-5-amino-1-(5''-phospho-D-ribosyl)-4-imidazolecarboxamide (R04640, EC 5.3.1.16). Catalysed by phosphoribosylformimino-5-aminoimidazole carboxamide ribotide isomerase: hisA (AMJAP_2579).
(5) N-(5'-Phospho-D-1'-ribulosylformimino)-5-amino-1-(5''-phospho-D-ribosyl)-4-imidazolecarboxamide => D-erythro-1-(Imidazol-4-yl)glycerol 3-phosphate. N-(5'-Phospho-D-1'-ribulosylformimino)-5-amino-1-(5''-phospho-D-ribosyl)-4-imidazolecarboxamide + L-Glutamine <=> D-erythro-1-(Imidazol-4-yl)glycerol 3-phosphate + 1-(5'-Phosphoribosyl)-5-amino-4-imidazolecarboxamide + L-Glutamate (R04558, EC 4.3.2.10). Catalysed by imidazole glycerol-phosphate synthase subunit HisF: hisF (AMJAP_0117); imidazole glycerol-phosphate synthase subunit HisH: hisH (AMJAP_0116).
(6) D-erythro-1-(Imidazol-4-yl)glycerol 3-phosphate => 3-(Imidazol-4-yl)-2-oxopropyl phosphate. D-erythro-1-(Imidazol-4-yl)glycerol 3-phosphate <=> 3-(Imidazol-4-yl)-2-oxopropyl phosphate + H2O (R03457, EC 4.2.1.19). Catalysed by imidazoleglycerol-phosphate dehydratase: hisB (AMJAP_0115).
(7) 3-(Imidazol-4-yl)-2-oxopropyl phosphate <=> L-Histidinol phosphate. L-Histidinol phosphate + 2-Oxoglutarate <=> 3-(Imidazol-4-yl)-2-oxopropyl phosphate + L-Glutamate (R03243, EC 2.6.1.9). Catalysed by histidinol-phosphate aminotransferase: AMJAP_0780, AMJAP_1959.
(8) L-Histidinol phosphate => L-Histidinol. Reaction R03013. No gene is listed for this step.
(9) L-Histidinol => L-Histidinal. L-Histidinol + NAD+ <=> L-Histidinal + NADH + H+ (R03012, EC 1.1.1.23). Catalysed by histidinol dehydrogenase: hisD (AMJAP_2679).
(10) L-Histidinal => L-Histidine. L-Histidinal + H2O + NAD+ <=> L-Histidine + NADH + H+ (R01163, EC 1.1.1.23). Catalysed by histidinol dehydrogenase: hisD.

## Further reactions
  Imidazole-4-acetaldehyde => Imidazole-4-acetate. Imidazole-4-acetaldehyde + NAD+ + H2O <=> Imidazole-4-acetate + NADH + H+ (R04065, EC 1.2.1.3). Catalysed by aldehyde dehydrogenase (NAD+): AMJAP_1553.

## Modules complete in this genome
  Histidine biosynthesis, PRPP => histidine (M00026)
